Organism: Raoultella planticola
Category: Metabolite Pathway / Metabolic
Propagated by homology from SMP0000957

Description
Starting from L-threonine, this compound is deaminated through a threonine deaminase resulting in a hydrogen ion, a water molecule and a (2z)-2-aminobut-2-enoate. The latter compound then isomerizes to a 2-iminobutanoate, This compound then reacts spontaneously with hydrogen ion and a water molecule resulting in a ammonium and a 2-Ketobutyric acid. The latter compound interacts with CoA through a pyruvate formate-lyase / 2-ketobutyrate formate-lyase resulting in a formic acid and a propionyl-CoA. Propionyl-CoA can then be processed either into a 2-methylcitric acid or into a propanoyl phosphate. Propionyl-CoA interacts with oxalacetic acid and a water molecule through a 2-methylcitrate synthase resulting in a hydrogen ion, a CoA and a 2-Methylcitric acid.The latter compound is dehydrated through a 2-methylcitrate dehydratase resulting in a water molecule and cis-2-methylaconitate. The latter compound is then dehydrated by a bifunctional aconitate hydratase 2 and 2-methylisocitrate dehydratase resulting in a water molecule and methylisocitric acid. The latter compound is then processed by 2-methylisocitrate lyase resulting in a release of succinic acid and pyruvic acid. Succinic acid can then interact with a propionyl-CoA through a propionyl-CoA:succinate CoA transferase resulting in a propionic acid and a succinyl CoA. Succinyl-CoA is then isomerized through a methylmalonyl-CoA mutase resulting in a methylmalonyl-CoA. This compound is then decarboxylated through a methylmalonyl-CoA decarboxylase resulting in a release of Carbon dioxide and Propionyl-CoA. Propionyl-CoA interacts with a phosphate through a phosphate acetyltransferase / phosphate propionyltransferase resulting in a CoA and a propanoyl phosphate. Propionyl-CoA can react with a phosphate through a phosphate acetyltransferase / phosphate propionyltransferase resulting in a CoA and a propanoyl phosphate. The latter compound is then dephosphorylated through a ADP driven acetate kinase/propionate kinase protein complex resulting in an ATP and Propionic acid. Propionic acid can be processed by a reaction with CoA through a ATP-driven propionyl-CoA synthetase resulting in a pyrophosphate, an AMP and a propionyl-CoA.

Reactions among these elements
1.  (2Z)-2-aminobut-2-enoate => 2-iminobutanoate
2. 2-iminobutanoate + Water + Hydrogen Ion => Ammonium + 2-Ketobutyric acid
3. Adenosine diphosphate + propanoyl phosphate => Adenosine triphosphate + Propionic acid; enzyme: acetate kinase

Proteins
HAAAP family serine/threonine permease; Transporter; Citrate synthase; 3-isopropylmalate dehydratase large subunit; Isocitrate lyase; L-threonine dehydratase; 2,3-dehydroadipyl-CoA hydratase; Acetate kinase; Phosphate acetyltransferase; Pyruvate dehydrogenase; Acetyl-coenzyme A synthetase

Genes in the diagram
sdaC, putP, gltA, NCTC12998_01970, leuC, aceA, ilvA, pKpNDM1_00499, ackA, tdcB

Compounds and other labels in the diagram
 (2Z)-2-aminobut-2-enoate; 2-iminobutanoate; 2-Ketobutyric acid; 2-Methylcitric acid; 4Fe-4S; Adenosine diphosphate; Adenosine monophosphate; Adenosine triphosphate; Adenosylcobalamin; Ammonium; Carbon dioxide; cis-2-Methylaconitate; Coenzyme A; Formic acid; Hydrogen Ion; L-Threonine; Magnesium; Methylisocitric acid; Methylmalonyl-CoA; Oxalacetic acid; Phosphate; propanoyl phosphate; Propionic acid; Propionyl-CoA; Pyrophosphate; Pyruvic acid; Succinic acid; Succinyl-CoA; Water

Pathway: Propanoate Metabolism (SMP0449051)